FMN biosynthesis in Phytophthora kernoviae

Class: Cofactor biosynthesis. Proteins placed by automatic annotation (unreviewed entries).

Other members. Genes: BBO99_00006959 (A0A3F2RJG2)
